Pathway: Base excision repair - Fervidobacterium thailandense
KEGG pathway fthl03410
Organism: Fervidobacterium thailandense (Prokaryotes > Bacteria > Thermotogota > Fervidobacterium)
Derived from the reference map by orthology, which does not show that the pathway is active here.
Only part of this genome's gene assignments is listed here.
Class: Genetic Information Processing > Replication and repair

Genes
* ligA (U0O82_03800): DNA ligase (NAD+) [K01972; EC 6.5.1.2]
* polA (U0O82_09575): DNA polymerase I [K02335; EC 2.7.7.7]
* recJ (U0O82_03160): single-stranded-DNA-specific exonuclease [K07462; EC 3.1.-.-]
* nth (U0O82_09365): endonuclease III [K10773; EC 3.2.2.-, 4.2.99.18]
